One subsystem of EMBL GEMs Bacillus aidingensis DSM 18341, a genome-scale metabolic model of Bacillus aidingensis DSM 18341: 3 reactions and 2 genes.
The model file names no subsystems; reactions are grouped by the subsystem or pathway that their identifiers have in BiGG, VMH, KEGG or MetaCyc, so a group may be only a fragment of its pathway.

1. Fatty acid  CoA ligase  hexadecanoate, EC 6.2.1.3
   ATP + Coenzyme A + Hexadecanoate (n-C16:0) -> AMP + Palmitoyl-CoA (n-C16:0CoA) + Diphosphate  (cytosol)
   Genes: WP_026700037.1 or WP_026701445.1

2. Fatty acid  CoA ligase  hexadecenoate
   ATP + Coenzyme A + Hexadecenoate (n-C16:1) -> AMP + Hexadecenoyl-CoA (n-C16:1CoA) + Diphosphate  (cytosol)
   Genes: WP_026700037.1 or WP_026701445.1

3. Fatty acid  CoA ligase  octadecenoate
   ATP + Coenzyme A + Octadecenoate (n-C18:1) -> AMP + Octadecenoyl-CoA (n-C18:1CoA) + Diphosphate  (cytosol)
   Genes: WP_026700037.1 or WP_026701445.1

Subsystem: Fatty acid activation